One subsystem of Path2Models BMID000000140964, a genome-scale metabolic model of Vitis vinifera: 4 reactions and 4 genes.
The model assigns no subsystems; reactions are grouped by the KEGG pathway of their KEGG reaction, so a group may be only a fragment of its pathway. Arrows are two-way because the pipeline did not curate directions.

reaction | equation | compartment | EC | gene rule | PMID
protein N6-(octanoyl)lysine:sulfur sulfurtransferase | 2 5'-deoxyadenosine + 2 L-methionine zwitterion + a [lipoyl-carrier protein] N6-lipoyl-L-lysine <=> 2 S-adenosyl-L-methionine + Protein N6-(octanoyl)lysine + 2 a sulfur acceptor | intracellular | 2.8.1.8 | LOC100243894 or LOC100251365 | -
octanoyl-[acp]:protein N6-octanoyltransferase | apoprotein + octanoyl-[acyl-carrier protein] <=> Protein N6-(octanoyl)lysine + holo-[acyl-carrier protein] | intracellular | 2.3.1.181 | LOC100251103 or LOC100251835 | -
lipoyl-[acp]:protein N6-lipoyltransferase | holo-[acyl-carrier protein] + a [lipoyl-carrier protein] N6-lipoyl-L-lysine <=> Lipoyl-[acp] + apoprotein | intracellular | 2.3.1.181 | LOC100251103 or LOC100251835 | -
octanoyl-[acp]:sulfur sulfurtransferase | 2 5'-deoxyadenosine + 2 L-methionine zwitterion + Lipoyl-[acp] <=> 2 S-adenosyl-L-methionine + 2 a sulfur acceptor + octanoyl-[acyl-carrier protein] | intracellular | 2.8.1.8 | LOC100243894 or LOC100251365 | -

Subsystem: Lipoic acid metabolism